Complex: Predicted complex APOF-ECM1-SLC9A5-TRIM55
Organism: Homo sapiens
Complex Portal accession: CPX-12585

Components:
1. APOF (Apolipoprotein F, UniProt Q13790)
2. SLC9A5 (Sodium/hydrogen exchanger 5, UniProt Q14940)
3. ECM1 (Extracellular matrix protein 1, UniProt Q16610)
4. TRIM55 (Tripartite motif-containing protein 55, UniProt Q9BYV6)

hu.MAP: huMAP3_11175.1
Evidence: machine learning method evidence used in automatic assertion (ECO:0008004)